Regulon: augustus_masked-scaffold2229-abinit-gene-0.4 targets (part 7 of 8)
Species: Eragrostis tef
Database: PlantRegMap
Method: promoter scan with the factor's binding motif, no further support

Genes with the motif in their promoter, continued:
maker-scaffold2936-augustus-gene-2.26, maker-scaffold2224-snap-gene-0.40, maker-scaffold1298-snap-gene-0.24, maker-scaffold5864-augustus-gene-0.18, maker-scaffold4945-snap-gene-0.55, maker-scaffold2600-augustus-gene-2.31, maker-scaffold2267-augustus-gene-1.24, augustus_masked-scaffold1853-abinit-gene-0.0, snap_masked-scaffold30-abinit-gene-0.21, maker-scaffold159-augustus-gene-0.27, snap_masked-scaffold94-abinit-gene-0.37, maker-scaffold3466-augustus-gene-0.8, maker-scaffold99-augustus-gene-2.34, maker-scaffold3074-augustus-gene-0.36, maker-scaffold364-augustus-gene-2.34, augustus_masked-scaffold6027-abinit-gene-0.2, maker-scaffold223-augustus-gene-0.24, maker-scaffold926-augustus-gene-0.28, maker-scaffold1750-snap-gene-0.45, maker-scaffold2890-snap-gene-0.33, maker-scaffold2776-snap-gene-1.20, maker-scaffold2349-snap-gene-0.26, augustus_masked-scaffold156-abinit-gene-0.4, maker-scaffold1316-snap-gene-1.46, maker-scaffold3855-snap-gene-0.19,
augustus_masked-scaffold2847-abinit-gene-3.5, maker-scaffold839-augustus-gene-1.37, maker-scaffold553-augustus-gene-5.25, maker-scaffold2814-snap-gene-1.38, maker-scaffold1808-snap-gene-1.37, augustus_masked-scaffold5603-abinit-gene-0.0, maker-scaffold2617-augustus-gene-0.43, maker-scaffold6538-augustus-gene-0.18, maker-scaffold6915-snap-gene-0.45, maker-scaffold2566-snap-gene-1.78, snap_masked-scaffold4286-abinit-gene-1.7, maker-scaffold3818-snap-gene-0.32, augustus_masked-scaffold326-abinit-gene-0.8, maker-scaffold1079-snap-gene-1.25, maker-scaffold4739-augustus-gene-0.25, maker-scaffold738-augustus-gene-0.27, augustus_masked-scaffold3373-abinit-gene-0.5, maker-scaffold3377-augustus-gene-0.26, maker-scaffold2301-augustus-gene-1.47, augustus_masked-scaffold4519-abinit-gene-0.11, snap_masked-scaffold388-abinit-gene-0.15, maker-scaffold7174-augustus-gene-0.32, maker-scaffold3705-snap-gene-3.51, snap_masked-scaffold5534-abinit-gene-0.12, maker-scaffold467-snap-gene-0.44,
maker-scaffold4406-augustus-gene-2.17, maker-scaffold7380-augustus-gene-0.14, maker-scaffold5734-augustus-gene-0.32, maker-scaffold783-augustus-gene-1.47, maker-scaffold6033-augustus-gene-0.24, maker-scaffold628-snap-gene-1.63, maker-scaffold4301-augustus-gene-0.34, maker-scaffold2788-augustus-gene-2.19, augustus_masked-scaffold1536-abinit-gene-1.1, maker-scaffold4873-snap-gene-0.28, maker-scaffold968-snap-gene-0.34, snap_masked-scaffold2749-abinit-gene-1.8, augustus_masked-scaffold1272-abinit-gene-0.3, maker-scaffold4278-snap-gene-1.56, maker-scaffold4621-augustus-gene-0.30, maker-scaffold6472-snap-gene-0.37, maker-scaffold2209-snap-gene-1.56, maker-scaffold504-snap-gene-2.49, maker-scaffold5089-snap-gene-0.42, maker-scaffold533-snap-gene-0.37, maker-scaffold814-snap-gene-0.32, maker-scaffold737-augustus-gene-0.14, maker-scaffold146-snap-gene-0.45, maker-scaffold4627-augustus-gene-0.28, maker-scaffold489-augustus-gene-1.54,
maker-scaffold409-augustus-gene-1.42, snap_masked-scaffold1948-abinit-gene-0.31, maker-scaffold7456-snap-gene-0.19, maker-scaffold1326-snap-gene-1.21, snap_masked-scaffold1532-abinit-gene-0.16, snap_masked-scaffold1580-abinit-gene-0.11, maker-scaffold2400-augustus-gene-2.33, maker-scaffold2369-snap-gene-1.40, maker-scaffold7057-snap-gene-0.41, maker-scaffold2085-snap-gene-0.28, augustus_masked-scaffold1418-abinit-gene-1.9, maker-scaffold2045-snap-gene-2.55, maker-scaffold2940-snap-gene-1.18, maker-scaffold4452-augustus-gene-0.27, maker-scaffold2092-augustus-gene-1.19, maker-scaffold562-augustus-gene-3.9, snap_masked-scaffold738-abinit-gene-2.37, maker-scaffold2175-snap-gene-0.38, maker-scaffold8269-augustus-gene-0.40, maker-scaffold1710-augustus-gene-0.15, maker-scaffold850-snap-gene-1.38, maker-scaffold1852-augustus-gene-0.23, snap_masked-scaffold7455-abinit-gene-0.6, maker-scaffold1145-augustus-gene-1.30, maker-scaffold7773-augustus-gene-0.30,
maker-scaffold1153-augustus-gene-0.24, maker-scaffold4314-augustus-gene-2.30, maker-scaffold6383-augustus-gene-1.39, augustus_masked-scaffold4255-abinit-gene-0.7, maker-scaffold10791-snap-gene-0.35, maker-scaffold948-augustus-gene-0.15, snap_masked-scaffold1051-abinit-gene-0.46, augustus_masked-scaffold2596-abinit-gene-0.2, maker-scaffold29-snap-gene-0.38, augustus_masked-scaffold4957-abinit-gene-0.2, maker-scaffold8073-augustus-gene-1.18, maker-scaffold1261-snap-gene-0.36, maker-scaffold2856-snap-gene-0.34, maker-scaffold3078-augustus-gene-2.28, maker-scaffold1064-augustus-gene-0.35, maker-scaffold7488-augustus-gene-0.23, maker-scaffold4919-snap-gene-0.53, maker-scaffold3360-snap-gene-0.24, maker-scaffold4286-snap-gene-0.27, maker-scaffold235-augustus-gene-0.36, maker-scaffold5751-augustus-gene-0.42, maker-scaffold2660-augustus-gene-0.23, maker-scaffold9972-augustus-gene-0.44, maker-scaffold5674-augustus-gene-0.29, maker-scaffold1667-snap-gene-0.41,
maker-scaffold1249-snap-gene-0.9, maker-scaffold10948-snap-gene-0.32, maker-scaffold3600-augustus-gene-0.8, maker-scaffold2428-augustus-gene-0.39, maker-scaffold3778-snap-gene-1.49, maker-scaffold1346-augustus-gene-0.40, maker-scaffold462-augustus-gene-3.36, maker-scaffold1700-augustus-gene-0.27, maker-scaffold5311-snap-gene-3.12, maker-scaffold2729-snap-gene-0.44, maker-scaffold3255-snap-gene-0.48, maker-scaffold1954-augustus-gene-0.17, snap_masked-scaffold8403-abinit-gene-0.22, maker-scaffold2617-augustus-gene-0.50, maker-scaffold1700-augustus-gene-1.9, maker-scaffold416-augustus-gene-3.28, snap_masked-scaffold768-abinit-gene-0.24, maker-scaffold654-augustus-gene-0.32, maker-scaffold8510-augustus-gene-0.13, maker-scaffold5524-snap-gene-0.31, maker-scaffold6552-snap-gene-0.41, maker-scaffold2914-snap-gene-1.58, maker-scaffold11114-augustus-gene-0.50, maker-scaffold914-snap-gene-2.33, maker-scaffold517-augustus-gene-0.16,
maker-scaffold775-snap-gene-0.24, maker-scaffold2662-augustus-gene-3.12, maker-scaffold3895-snap-gene-0.4, maker-scaffold3270-snap-gene-0.54, maker-scaffold1596-snap-gene-2.37, maker-scaffold7671-augustus-gene-0.3, maker-scaffold3560-snap-gene-2.36, maker-scaffold525-augustus-gene-3.36, maker-scaffold7388-augustus-gene-0.45, maker-scaffold5160-snap-gene-0.51, maker-scaffold8000-augustus-gene-0.19, augustus_masked-scaffold16540-abinit-gene-0.7, maker-scaffold548-snap-gene-0.37, maker-scaffold11146-snap-gene-0.24, augustus_masked-scaffold2025-abinit-gene-0.1, maker-scaffold3140-augustus-gene-2.13, maker-scaffold3626-augustus-gene-0.40, maker-scaffold4893-augustus-gene-0.30, maker-scaffold90-augustus-gene-1.48, maker-scaffold3405-augustus-gene-1.33, maker-scaffold917-augustus-gene-1.23, snap_masked-scaffold8977-abinit-gene-0.7, maker-scaffold1278-augustus-gene-1.28, maker-scaffold105-augustus-gene-2.52, maker-scaffold328-snap-gene-0.36,
augustus_masked-scaffold5020-abinit-gene-2.10, snap_masked-scaffold692-abinit-gene-1.16, maker-scaffold2025-snap-gene-1.49, maker-scaffold3932-augustus-gene-0.15, maker-scaffold35-snap-gene-1.39, maker-scaffold346-snap-gene-0.32, maker-scaffold5297-snap-gene-0.54, maker-scaffold446-augustus-gene-0.31, maker-scaffold2811-snap-gene-1.22, maker-scaffold1155-augustus-gene-2.11, maker-scaffold7875-augustus-gene-0.25, maker-scaffold610-augustus-gene-1.43, maker-scaffold5747-snap-gene-0.24, maker-scaffold2422-augustus-gene-2.47, maker-scaffold2194-snap-gene-0.23, maker-scaffold3494-augustus-gene-0.22, maker-scaffold5448-augustus-gene-0.19, maker-scaffold11106-augustus-gene-0.27, maker-scaffold850-augustus-gene-0.23, maker-scaffold11450-snap-gene-0.40, maker-scaffold468-augustus-gene-0.33, augustus_masked-scaffold4595-abinit-gene-1.11, snap_masked-scaffold7822-abinit-gene-0.14, maker-scaffold2018-snap-gene-1.45, maker-scaffold2532-snap-gene-1.24,
augustus_masked-scaffold3167-abinit-gene-2.1, maker-scaffold3099-augustus-gene-1.30, maker-scaffold941-snap-gene-0.40, maker-scaffold553-snap-gene-5.30, maker-scaffold5658-snap-gene-0.28, maker-scaffold317-augustus-gene-0.25, maker-scaffold103-augustus-gene-0.38, maker-scaffold2199-snap-gene-1.39, maker-scaffold1533-snap-gene-0.23, maker-scaffold354-augustus-gene-0.30, maker-scaffold4826-snap-gene-0.34, maker-scaffold462-augustus-gene-0.25, maker-scaffold10002-augustus-gene-0.44, maker-scaffold6042-augustus-gene-0.40, snap_masked-scaffold21005-abinit-gene-0.2, maker-scaffold12946-augustus-gene-1.10, augustus_masked-scaffold12654-abinit-gene-0.0, maker-scaffold3541-snap-gene-1.64, maker-scaffold11146-snap-gene-0.21, maker-scaffold6024-augustus-gene-0.19, maker-scaffold9972-augustus-gene-0.39, maker-scaffold3286-snap-gene-0.37, maker-C8454103-snap-gene-0.1, maker-scaffold2706-augustus-gene-0.37, maker-scaffold2596-augustus-gene-0.30,
maker-scaffold7313-snap-gene-0.32, maker-scaffold358-snap-gene-1.15, maker-scaffold1280-snap-gene-1.42, maker-scaffold6702-snap-gene-0.19, maker-scaffold11799-augustus-gene-0.12, maker-scaffold4039-augustus-gene-0.7, maker-scaffold1068-snap-gene-1.36, maker-scaffold2209-snap-gene-1.55, snap_masked-scaffold203-abinit-gene-0.10, augustus_masked-scaffold5089-abinit-gene-1.7, maker-scaffold2477-snap-gene-0.29, snap_masked-scaffold1051-abinit-gene-0.38, maker-scaffold1093-snap-gene-0.50, maker-scaffold4647-snap-gene-0.38, maker-scaffold14142-snap-gene-0.33, augustus_masked-scaffold4676-abinit-gene-0.7, maker-scaffold7252-snap-gene-0.40, maker-scaffold4423-augustus-gene-0.24, maker-scaffold1636-augustus-gene-1.36, maker-scaffold3759-snap-gene-0.37, augustus_masked-scaffold11197-abinit-gene-0.1, maker-scaffold126-snap-gene-1.29, maker-scaffold37-augustus-gene-0.37, maker-scaffold2481-augustus-gene-0.30, maker-scaffold768-snap-gene-1.25,
snap_masked-scaffold6345-abinit-gene-1.11, maker-scaffold3892-snap-gene-0.6, augustus_masked-scaffold2299-abinit-gene-0.5, maker-scaffold638-augustus-gene-1.32, maker-scaffold2933-snap-gene-0.33, maker-scaffold9182-snap-gene-0.47, maker-scaffold4855-augustus-gene-0.7, maker-scaffold3685-snap-gene-1.63, maker-scaffold593-augustus-gene-0.14, maker-scaffold2208-snap-gene-0.4, maker-scaffold4342-augustus-gene-1.26, maker-scaffold8462-augustus-gene-0.35, maker-scaffold4779-augustus-gene-0.34, maker-scaffold1915-snap-gene-0.31, maker-scaffold4570-snap-gene-0.35, augustus_masked-scaffold2717-abinit-gene-1.1, maker-scaffold62-augustus-gene-0.32, augustus_masked-C8452131-abinit-gene-0.0, augustus_masked-scaffold3574-abinit-gene-0.2, maker-scaffold2156-snap-gene-1.46, maker-scaffold1520-snap-gene-0.15, augustus_masked-scaffold773-abinit-gene-0.8, augustus_masked-scaffold8676-abinit-gene-0.0, maker-scaffold12004-augustus-gene-0.8, maker-scaffold1882-snap-gene-1.51,
maker-scaffold6051-snap-gene-0.38, augustus_masked-scaffold9036-abinit-gene-0.5, snap_masked-scaffold1329-abinit-gene-0.22, maker-scaffold1007-snap-gene-1.56, snap_masked-scaffold1240-abinit-gene-0.29, maker-scaffold9590-snap-gene-0.25, maker-scaffold2676-augustus-gene-0.57, maker-scaffold256-augustus-gene-1.26, maker-scaffold11676-snap-gene-0.30, snap_masked-scaffold1576-abinit-gene-0.38, maker-scaffold21956-snap-gene-0.4, maker-scaffold624-snap-gene-1.40, maker-scaffold9589-snap-gene-0.21, maker-scaffold9643-snap-gene-0.18, augustus_masked-scaffold30-abinit-gene-0.9, maker-scaffold1098-snap-gene-2.52, maker-scaffold4959-snap-gene-1.38, maker-scaffold2113-augustus-gene-0.26, maker-scaffold2578-snap-gene-1.32, maker-scaffold1808-augustus-gene-1.25, maker-scaffold8420-augustus-gene-0.40, maker-scaffold135-augustus-gene-0.21, maker-scaffold1155-augustus-gene-1.35, maker-scaffold2088-augustus-gene-0.29, maker-scaffold2067-augustus-gene-1.31,
snap_masked-scaffold1064-abinit-gene-1.28, maker-scaffold594-augustus-gene-0.18, maker-scaffold8295-snap-gene-0.27, maker-scaffold532-snap-gene-0.25, snap_masked-scaffold955-abinit-gene-2.41, snap_masked-scaffold1882-abinit-gene-1.14, maker-scaffold7842-augustus-gene-0.23, maker-scaffold48-augustus-gene-0.26, maker-scaffold459-snap-gene-0.26, maker-scaffold786-augustus-gene-2.18, maker-scaffold5498-augustus-gene-1.31, maker-scaffold1882-snap-gene-0.40, maker-scaffold4431-snap-gene-2.31, maker-scaffold7430-snap-gene-0.6, maker-scaffold3578-snap-gene-0.47, augustus_masked-scaffold4779-abinit-gene-0.2, maker-scaffold371-snap-gene-1.46, maker-scaffold1441-snap-gene-0.38, maker-scaffold3196-snap-gene-0.42, maker-scaffold8227-augustus-gene-0.35, maker-scaffold149-augustus-gene-1.28, maker-scaffold5348-augustus-gene-0.26, maker-scaffold933-snap-gene-0.37, snap_masked-scaffold502-abinit-gene-0.22, maker-scaffold2204-augustus-gene-1.23,
maker-scaffold4497-snap-gene-0.15, maker-scaffold4826-snap-gene-0.31, maker-scaffold2025-snap-gene-1.51, maker-scaffold1233-snap-gene-0.23, maker-scaffold2161-snap-gene-1.32, augustus_masked-scaffold7420-abinit-gene-0.0, maker-scaffold5609-augustus-gene-0.34, maker-scaffold87-snap-gene-0.34, maker-scaffold3289-augustus-gene-0.22, maker-scaffold4418-snap-gene-0.28, maker-scaffold3820-snap-gene-0.53, maker-scaffold3494-augustus-gene-0.21, maker-scaffold7667-snap-gene-0.13, maker-scaffold4605-augustus-gene-0.30, maker-scaffold3111-snap-gene-0.12, maker-scaffold97-snap-gene-1.26, maker-scaffold7009-snap-gene-0.41, maker-scaffold3565-augustus-gene-0.37, maker-scaffold2703-augustus-gene-1.46, snap_masked-scaffold304-abinit-gene-2.23, maker-scaffold6162-augustus-gene-0.27, maker-scaffold8243-snap-gene-0.10, snap_masked-scaffold9013-abinit-gene-1.27, snap_masked-scaffold13304-abinit-gene-0.5, snap_masked-scaffold313-abinit-gene-0.20,
maker-scaffold2214-snap-gene-0.37, maker-scaffold2509-snap-gene-0.41, maker-scaffold624-augustus-gene-1.33, maker-scaffold4262-snap-gene-0.33, maker-scaffold9786-snap-gene-0.47, maker-scaffold5550-snap-gene-1.43, maker-scaffold2395-augustus-gene-0.25, snap_masked-scaffold399-abinit-gene-0.21, maker-scaffold2386-augustus-gene-1.35, maker-scaffold1197-augustus-gene-3.46, snap_masked-scaffold6241-abinit-gene-0.21, maker-scaffold1946-augustus-gene-1.52, maker-scaffold4730-augustus-gene-0.28, maker-scaffold1715-snap-gene-0.13, snap_masked-scaffold1137-abinit-gene-1.10, snap_masked-scaffold1579-abinit-gene-0.30, maker-scaffold2066-snap-gene-0.43, maker-scaffold7731-snap-gene-0.32, maker-scaffold6153-augustus-gene-0.33, maker-scaffold1985-augustus-gene-1.18, maker-scaffold2466-augustus-gene-1.39, maker-scaffold449-snap-gene-0.41, augustus_masked-scaffold323-abinit-gene-0.3, maker-scaffold1899-snap-gene-1.32, maker-scaffold7282-augustus-gene-0.55,
maker-scaffold8705-snap-gene-0.29, snap_masked-C8549959-abinit-gene-0.1, maker-scaffold1811-augustus-gene-0.28, maker-scaffold2958-snap-gene-0.26, maker-scaffold7819-snap-gene-0.40, maker-scaffold6288-augustus-gene-0.19, maker-scaffold9246-augustus-gene-0.18, maker-scaffold7922-augustus-gene-0.36, maker-scaffold1834-augustus-gene-0.43, maker-scaffold6811-snap-gene-0.13, maker-scaffold4018-augustus-gene-0.10, maker-scaffold599-snap-gene-1.48, maker-scaffold3326-augustus-gene-0.38, augustus_masked-scaffold3727-abinit-gene-0.11, maker-scaffold1476-augustus-gene-1.33, maker-scaffold10091-augustus-gene-0.19, maker-scaffold15753-snap-gene-0.20, maker-scaffold55-augustus-gene-1.34, maker-scaffold14030-augustus-gene-0.24, maker-scaffold461-snap-gene-2.34, maker-scaffold3958-augustus-gene-2.26, maker-scaffold5369-augustus-gene-1.25, maker-scaffold941-snap-gene-1.33, maker-scaffold8549-augustus-gene-0.32, maker-scaffold7842-snap-gene-1.44,
augustus_masked-scaffold6877-abinit-gene-0.1, maker-scaffold4318-augustus-gene-0.26, maker-scaffold1822-augustus-gene-0.28, maker-scaffold3306-augustus-gene-1.47, maker-scaffold8601-snap-gene-0.41, augustus_masked-scaffold2680-abinit-gene-0.8, maker-scaffold88-snap-gene-0.25, maker-scaffold8381-snap-gene-0.22, maker-scaffold52-snap-gene-0.33, maker-scaffold2854-augustus-gene-0.36, maker-scaffold6628-snap-gene-0.16, maker-scaffold2551-snap-gene-0.35, maker-scaffold3213-snap-gene-0.31, maker-scaffold610-augustus-gene-1.41, maker-scaffold2018-augustus-gene-1.30, maker-scaffold1697-snap-gene-2.52, maker-scaffold2262-augustus-gene-0.20, maker-scaffold2744-snap-gene-0.22, augustus_masked-scaffold4868-abinit-gene-0.1, maker-scaffold548-augustus-gene-0.33, augustus_masked-scaffold8589-abinit-gene-1.2, maker-scaffold9678-snap-gene-0.18, augustus_masked-scaffold763-abinit-gene-0.1, maker-scaffold5588-snap-gene-0.20, maker-scaffold354-snap-gene-0.42,
augustus_masked-scaffold8367-abinit-gene-0.3, maker-scaffold1365-snap-gene-2.35, maker-scaffold661-augustus-gene-1.39, snap_masked-scaffold7868-abinit-gene-0.12, maker-scaffold3672-augustus-gene-0.30, maker-scaffold9094-augustus-gene-0.7, maker-scaffold7412-augustus-gene-0.25, maker-scaffold5062-snap-gene-1.26, maker-scaffold12876-augustus-gene-0.20, augustus_masked-scaffold1092-abinit-gene-1.6, augustus_masked-scaffold2703-abinit-gene-1.3, augustus_masked-scaffold1761-abinit-gene-1.15, maker-scaffold2777-augustus-gene-1.48, maker-scaffold878-augustus-gene-0.19, maker-scaffold6266-snap-gene-1.11, snap_masked-scaffold8420-abinit-gene-0.20, maker-scaffold6957-snap-gene-0.29, maker-scaffold1145-snap-gene-1.41, maker-scaffold5643-augustus-gene-1.25, maker-scaffold7356-augustus-gene-0.37, maker-scaffold8186-augustus-gene-0.42, maker-scaffold22-augustus-gene-0.37, maker-scaffold5448-augustus-gene-0.20, maker-scaffold5477-augustus-gene-0.29, maker-scaffold2667-augustus-gene-0.21,
maker-scaffold793-snap-gene-0.27, maker-scaffold3548-augustus-gene-2.50, maker-scaffold72-snap-gene-1.30, augustus_masked-scaffold5062-abinit-gene-2.10, maker-scaffold2574-augustus-gene-0.10, maker-scaffold15326-snap-gene-0.25, maker-scaffold4447-augustus-gene-0.18, augustus_masked-scaffold9182-abinit-gene-0.2, maker-scaffold2654-snap-gene-1.49, maker-scaffold395-snap-gene-0.23, maker-scaffold4675-augustus-gene-1.18, augustus_masked-scaffold13088-abinit-gene-0.4, maker-scaffold1630-augustus-gene-0.28, maker-scaffold2694-augustus-gene-0.27, snap_masked-scaffold1757-abinit-gene-1.27, maker-scaffold592-augustus-gene-1.34, augustus_masked-scaffold2885-abinit-gene-0.2, maker-scaffold2566-augustus-gene-0.38, augustus_masked-scaffold7344-abinit-gene-0.3, maker-scaffold8987-augustus-gene-0.16, maker-scaffold1951-snap-gene-0.38, maker-scaffold651-augustus-gene-0.37, maker-scaffold3081-snap-gene-0.31, augustus_masked-scaffold1101-abinit-gene-0.7, maker-scaffold2133-snap-gene-0.31,
augustus_masked-scaffold6680-abinit-gene-0.0, snap_masked-scaffold3359-abinit-gene-0.10, maker-scaffold7134-snap-gene-1.18, maker-scaffold4589-snap-gene-0.38, augustus_masked-scaffold3265-abinit-gene-0.1, maker-scaffold256-snap-gene-0.46, snap_masked-scaffold2093-abinit-gene-1.7, maker-scaffold10437-augustus-gene-0.19, maker-scaffold1349-snap-gene-0.41, maker-scaffold1672-snap-gene-1.44, maker-scaffold2039-augustus-gene-0.3, maker-scaffold159-augustus-gene-1.51, maker-scaffold231-augustus-gene-1.34, snap_masked-scaffold2169-abinit-gene-0.20, maker-scaffold1039-augustus-gene-4.19, maker-scaffold8077-snap-gene-0.37, maker-scaffold4798-augustus-gene-0.33, maker-scaffold2806-augustus-gene-0.45, maker-scaffold5374-augustus-gene-0.23, maker-scaffold7685-augustus-gene-0.14, maker-scaffold10471-snap-gene-0.28, maker-scaffold7662-augustus-gene-0.38, maker-scaffold2176-augustus-gene-0.33, maker-scaffold1301-augustus-gene-0.33, maker-scaffold6707-augustus-gene-0.23,
maker-scaffold8503-augustus-gene-0.19, maker-scaffold1376-snap-gene-1.40, maker-scaffold2045-augustus-gene-3.53, snap_masked-scaffold3250-abinit-gene-0.24, maker-scaffold3430-augustus-gene-1.46, maker-scaffold6040-augustus-gene-1.32, maker-scaffold62-snap-gene-1.45, maker-scaffold11836-augustus-gene-0.36, maker-scaffold2565-augustus-gene-0.33, maker-scaffold5372-augustus-gene-0.25, maker-scaffold4314-snap-gene-1.47, maker-scaffold8249-snap-gene-0.21, maker-scaffold3682-augustus-gene-0.24, maker-scaffold8-snap-gene-0.64, maker-scaffold12064-snap-gene-0.18, snap_masked-scaffold1383-abinit-gene-1.4, maker-scaffold3524-augustus-gene-3.27, maker-scaffold1673-augustus-gene-0.53, maker-scaffold3716-snap-gene-2.27, maker-scaffold3774-augustus-gene-1.40, maker-scaffold2189-snap-gene-0.24, maker-scaffold6081-snap-gene-0.26, snap_masked-scaffold4725-abinit-gene-0.13, maker-scaffold3412-augustus-gene-3.30, snap_masked-scaffold4944-abinit-gene-1.28,
snap_masked-scaffold827-abinit-gene-1.7, maker-scaffold1239-augustus-gene-1.15, maker-scaffold369-snap-gene-0.12, maker-scaffold8224-augustus-gene-0.16, maker-scaffold118-snap-gene-2.44, maker-scaffold10288-augustus-gene-0.19, maker-scaffold2710-snap-gene-0.46, maker-scaffold942-snap-gene-2.39, maker-scaffold512-snap-gene-0.32, maker-scaffold2209-snap-gene-1.53, augustus_masked-scaffold1023-abinit-gene-0.3, maker-scaffold2812-snap-gene-1.12, maker-scaffold3839-snap-gene-1.41, maker-scaffold699-augustus-gene-2.35, augustus_masked-C8545231-abinit-gene-0.0, maker-scaffold441-snap-gene-0.31, maker-scaffold10560-snap-gene-0.35, maker-scaffold1676-augustus-gene-0.29, maker-scaffold5807-augustus-gene-0.27, maker-scaffold235-augustus-gene-0.39, maker-scaffold116-augustus-gene-1.28, maker-scaffold11114-snap-gene-0.60, maker-scaffold2913-snap-gene-1.44, maker-scaffold1197-snap-gene-1.48, maker-scaffold1224-snap-gene-0.30,
maker-scaffold474-augustus-gene-0.28, maker-scaffold1138-augustus-gene-0.28, augustus_masked-scaffold3423-abinit-gene-0.13, maker-scaffold822-snap-gene-0.32, maker-scaffold4795-snap-gene-0.34, maker-scaffold317-augustus-gene-0.28, maker-scaffold984-augustus-gene-2.11, maker-scaffold118-augustus-gene-0.25, maker-scaffold1614-snap-gene-0.19, maker-scaffold3590-augustus-gene-1.27, maker-scaffold3578-augustus-gene-2.31, maker-scaffold2003-augustus-gene-1.37, maker-scaffold146-snap-gene-1.9, augustus_masked-scaffold7972-abinit-gene-0.1, maker-scaffold231-augustus-gene-2.40, maker-scaffold2628-snap-gene-1.57, maker-scaffold973-snap-gene-1.25, maker-scaffold784-snap-gene-0.42, maker-scaffold8367-augustus-gene-0.29, maker-scaffold1841-snap-gene-0.13, maker-scaffold937-augustus-gene-0.42, maker-scaffold1820-snap-gene-1.44, maker-scaffold3569-snap-gene-1.30, maker-scaffold7746-augustus-gene-1.12, maker-scaffold17324-augustus-gene-0.2,
maker-scaffold5714-snap-gene-0.26, maker-scaffold2745-snap-gene-1.13, maker-scaffold1433-snap-gene-1.58, maker-scaffold1780-augustus-gene-0.29, augustus_masked-scaffold827-abinit-gene-0.9, maker-scaffold4314-snap-gene-2.37, maker-scaffold426-augustus-gene-2.9, maker-scaffold1946-snap-gene-1.65, snap_masked-scaffold287-abinit-gene-0.24, maker-scaffold2192-augustus-gene-0.24, maker-scaffold462-snap-gene-2.50, augustus_masked-scaffold8873-abinit-gene-0.10, maker-scaffold4713-augustus-gene-0.13, maker-scaffold7805-augustus-gene-0.16, maker-scaffold9167-augustus-gene-0.21, maker-scaffold3851-snap-gene-1.64, maker-scaffold1611-augustus-gene-0.31, maker-scaffold1363-snap-gene-0.47, maker-scaffold4585-snap-gene-0.39, maker-scaffold1191-augustus-gene-0.40, maker-scaffold1649-augustus-gene-1.43, maker-scaffold1316-augustus-gene-0.38, maker-scaffold7159-snap-gene-0.24, maker-scaffold16082-snap-gene-0.7, maker-scaffold7167-snap-gene-1.18,
maker-scaffold3816-augustus-gene-1.13, snap_masked-scaffold2397-abinit-gene-1.26, maker-scaffold1109-augustus-gene-0.28, maker-scaffold2443-snap-gene-0.39, maker-scaffold5583-snap-gene-0.22, maker-scaffold3091-snap-gene-1.55, maker-scaffold2258-snap-gene-0.32, maker-scaffold5625-augustus-gene-0.35, augustus_masked-scaffold2066-abinit-gene-0.12, maker-scaffold5583-augustus-gene-0.17, maker-scaffold7436-augustus-gene-0.12, maker-scaffold3236-snap-gene-0.17, augustus_masked-scaffold3578-abinit-gene-3.0, maker-scaffold616-augustus-gene-3.34, augustus_masked-scaffold12045-abinit-gene-0.1, augustus_masked-scaffold100-abinit-gene-0.5, maker-scaffold3211-snap-gene-1.59, maker-scaffold5147-snap-gene-2.37, maker-scaffold2698-snap-gene-1.13, maker-scaffold6421-augustus-gene-0.39, maker-scaffold1869-augustus-gene-0.19, maker-scaffold2913-augustus-gene-3.31, maker-scaffold6425-augustus-gene-0.23, maker-scaffold3007-snap-gene-1.46, maker-scaffold6062-augustus-gene-1.23,
maker-scaffold2687-snap-gene-0.5, maker-scaffold2397-augustus-gene-1.37, maker-scaffold105-snap-gene-2.70, maker-scaffold4974-augustus-gene-0.33, maker-scaffold1820-snap-gene-0.44, maker-scaffold2994-augustus-gene-0.28, maker-scaffold2118-augustus-gene-0.24, maker-scaffold2397-augustus-gene-0.27, snap_masked-scaffold6096-abinit-gene-0.11, snap_masked-scaffold3971-abinit-gene-0.29, maker-scaffold2358-snap-gene-0.24, maker-scaffold1919-snap-gene-0.42, maker-scaffold2550-augustus-gene-0.41, maker-scaffold4003-augustus-gene-0.22, maker-scaffold14442-snap-gene-0.3, maker-scaffold12359-augustus-gene-0.7, maker-scaffold816-augustus-gene-2.16, maker-scaffold1253-augustus-gene-0.26, maker-scaffold3140-snap-gene-0.37, maker-scaffold722-snap-gene-4.46, maker-scaffold5275-snap-gene-0.43, maker-scaffold282-augustus-gene-1.36, maker-scaffold4413-augustus-gene-0.2, augustus_masked-scaffold718-abinit-gene-1.1, maker-scaffold2938-snap-gene-1.68,
snap_masked-scaffold6986-abinit-gene-1.20, maker-scaffold7621-snap-gene-0.34, maker-scaffold3712-snap-gene-2.41, maker-scaffold6047-augustus-gene-1.16, maker-scaffold12842-snap-gene-0.6, maker-scaffold4802-snap-gene-0.63, maker-scaffold4600-augustus-gene-1.14, maker-scaffold465-augustus-gene-0.27, snap_masked-scaffold2301-abinit-gene-2.21, snap_masked-scaffold2910-abinit-gene-3.16, maker-scaffold1504-augustus-gene-0.32, maker-scaffold647-snap-gene-1.32, maker-scaffold1039-augustus-gene-1.46, maker-scaffold3851-augustus-gene-1.50, snap_masked-scaffold17032-abinit-gene-0.1, snap_masked-scaffold13894-abinit-gene-0.7, maker-scaffold4685-augustus-gene-0.33, maker-scaffold3326-snap-gene-2.27, maker-scaffold553-snap-gene-4.39, maker-scaffold1142-augustus-gene-1.36, maker-scaffold7347-snap-gene-2.19, maker-scaffold1113-snap-gene-0.33, maker-scaffold16-augustus-gene-0.20, augustus_masked-scaffold12-abinit-gene-0.1, snap_masked-scaffold4661-abinit-gene-0.11,
maker-scaffold7057-augustus-gene-0.31, maker-scaffold7819-augustus-gene-0.36, snap_masked-scaffold3803-abinit-gene-0.24, maker-scaffold1919-augustus-gene-0.33, maker-scaffold1353-snap-gene-1.18, maker-scaffold326-augustus-gene-1.47, augustus_masked-scaffold13567-abinit-gene-0.0, maker-scaffold5814-snap-gene-1.17, snap_masked-scaffold3958-abinit-gene-3.18, maker-scaffold1300-snap-gene-3.50, maker-scaffold9330-augustus-gene-0.6, maker-scaffold7613-snap-gene-0.44, maker-scaffold4159-augustus-gene-0.20, maker-scaffold343-augustus-gene-0.49, maker-scaffold11431-snap-gene-0.20, maker-scaffold72-augustus-gene-1.26, maker-scaffold895-snap-gene-0.45, maker-scaffold2050-snap-gene-0.61, maker-scaffold3685-augustus-gene-1.44, maker-scaffold17-snap-gene-1.55, maker-scaffold159-augustus-gene-1.45, maker-scaffold2320-augustus-gene-0.41, maker-scaffold5971-augustus-gene-0.18, maker-scaffold3395-augustus-gene-0.25, maker-scaffold471-snap-gene-0.31,
maker-scaffold42-snap-gene-0.33, augustus_masked-scaffold6185-abinit-gene-0.2, maker-scaffold190-snap-gene-0.51, maker-scaffold1582-augustus-gene-0.13, augustus_masked-scaffold2345-abinit-gene-1.5, maker-scaffold1346-snap-gene-0.64, maker-scaffold759-snap-gene-0.37, maker-scaffold2575-snap-gene-0.31, maker-scaffold2443-augustus-gene-3.48, maker-scaffold2229-augustus-gene-1.32, maker-scaffold11922-snap-gene-0.33, maker-scaffold4842-augustus-gene-1.37, maker-scaffold7968-augustus-gene-1.34, maker-scaffold5535-augustus-gene-1.34, maker-scaffold18405-snap-gene-0.4, augustus_masked-scaffold14408-abinit-gene-0.1, maker-scaffold7007-snap-gene-0.16, maker-scaffold2045-augustus-gene-3.52, maker-scaffold4564-augustus-gene-0.35, maker-scaffold698-snap-gene-0.61, maker-scaffold2678-snap-gene-1.36, maker-scaffold5315-snap-gene-1.27, maker-scaffold3958-augustus-gene-1.32, maker-scaffold3784-snap-gene-0.45, maker-scaffold13962-snap-gene-0.13,
snap_masked-scaffold2738-abinit-gene-0.26, maker-scaffold1160-snap-gene-0.11, maker-scaffold9358-snap-gene-0.42, snap_masked-scaffold4798-abinit-gene-0.23, maker-scaffold2215-augustus-gene-0.23, maker-scaffold4946-augustus-gene-1.21, maker-scaffold3473-snap-gene-0.35, maker-scaffold304-augustus-gene-1.35, maker-scaffold2566-augustus-gene-0.39, maker-scaffold1020-snap-gene-0.42, maker-scaffold9471-snap-gene-0.30, maker-scaffold3737-augustus-gene-1.9, snap_masked-scaffold5674-abinit-gene-1.24, maker-scaffold1676-snap-gene-0.32, maker-scaffold12918-augustus-gene-0.5, augustus_masked-scaffold7437-abinit-gene-1.1, maker-scaffold1504-augustus-gene-0.27, maker-scaffold11297-augustus-gene-0.19, maker-scaffold2663-snap-gene-0.40, maker-scaffold895-snap-gene-0.43, maker-scaffold4449-snap-gene-0.33, maker-scaffold210-snap-gene-0.39, maker-scaffold13836-augustus-gene-0.3, augustus_masked-scaffold684-abinit-gene-1.3, maker-scaffold172-augustus-gene-1.18
